Organism: Sulfurospirillum barnesii SES-3, genome GCF_000265295.1 (Campylobacterota); 6 of 9 orthologous groups of one pathway present.

- NadB, Aspartate oxidase (COG0029; EC 1.4.3.16): SULBA_RS03210 (WP_014768835.1, 485 aa)
- NadA, Quinolinate synthase (COG0379; EC 2.5.1.72): SULBA_RS01270 (WP_014768465.1, 330 aa)
- NadC, Nicotinate-nucleotide pyrophosphorylase (COG0157; EC 2.4.2.19): SULBA_RS01275 (WP_014768466.1, 276 aa), SULBA_RS10930 (WP_014770351.1, 272 aa)
- NadD, Nicotinate mononucleotide adenylyltransferase (COG1057; EC 2.7.7.18): SULBA_RS02320 (WP_014768663.1, 293 aa)
- NadE, NAD+ synthase (COG0171; EC 6.3.1.5): SULBA_RS06985 (WP_014769577.1, 255 aa)
- PncC, Nicotinamide mononucleotide deamidase (COG1546; EC 3.5.1.42): SULBA_RS02670 (WP_014768726.1, 368 aa)
Not found in this genome: PncB (COG1488), NadR (COG1056), NadR3 (COG3172)

Pathway or system: NAD biosynthesis.
